EMBL GEMs Dasania marina DSM 21967: Lysine metabolism
Organism: Dasania marina DSM 21967
16 reactions and 9 genes.
The model file names no subsystems; reactions are grouped by the subsystem or pathway that their identifiers have in BiGG, VMH, KEGG or MetaCyc, so a group may be only a fragment of its pathway.

1. Lysine oxygenase, EC 1.13.12.2
   L-Lysine + O2 → CO2 + H+ + H2O + 5-Aminopentanamide  (cytosol)
   Genes: WP_019529314.1

2. APENTAMAH, EC 3.5.1.30
   H2O + 5-Aminopentanamide → 5-Aminopentanoate + Ammonia  (cytosol)

3. 5-aminopentanoate:2-oxoglutarate aminotransferase, EC 2.6.1.48
   2-Oxoglutarate + 5-Aminopentanoate ⇌ L-Glutamate + 5-Oxopentanoate  (cytosol)

4. 2 aminoadipate transaminase, EC 2.6.1.39
   L-Glutamate + 2 Oxoadipate ⇌ 2-Oxoglutarate + L 2 Aminoadipate  (cytosol)

5. D Lysine2 oxoglutarate aminotransferase
   2-Oxoglutarate + D-Lysine ⇌ D-Glutamate + 6-Amino-2-oxohexanoate  (cytosol)

6. PPD2CSPp spontaneous cyclization reaction
   6-Amino-2-oxohexanoate ⇌ H2O + Delta1-Piperideine-2-carboxylate  (cytosol)

7. L PipecolateNADP 2 oxidoreductase, EC 1.5.1.21
   H+ + NADPH + Delta1-Piperideine-2-carboxylate → NADP+ + L-Pipecolate  (cytosol)
   Genes: WP_019528917.1

8. L Pipecolateoxygen 1 6 oxidoreductase, EC 1.5.3.7
   O2 + L-Pipecolate → H+ + Hydrogen peroxide + 2,3,4,5-Tetrahydropyridine-2-carboxylate  (cytosol)

9. AAPSAS, EC 1.2.1.31, 1.4.1.18
   H+ + H2O + 2,3,4,5-Tetrahydropyridine-2-carboxylate ⇌ L 2 Aminoadipate 6 semialdehyde  (cytosol)

10. L-aminoadipate-semialdehyde dehydrogenase (NADH), EC 1.2.1.31
   H2O + NAD+ + L 2 Aminoadipate 6 semialdehyde → 2 H+ + NADH + L 2 Aminoadipate  (cytosol)

11. Glutarate-semialdehyde:NAD+ oxidoreductase, EC 1.2.1.20
   H2O + NAD+ + 5-Oxopentanoate → 2 H+ + NADH + Glutarate  (cytosol)
   Genes: WP_019529178.1 or WP_019530070.1 or WP_019530898.1

12. Glutaryl-CoA synthetase, EC 6.2.1.6
   ATP + CoA + Glutarate → ADP + Phosphate + Glutaryl-CoA  (cytosol)
   Genes: WP_019529237.1

13. Glutaryl-CoA dehydrogenase (citosol), EC 1.3.99.7
   FAD + H+ + Glutaryl-CoA → Crotonoyl-CoA + CO2 + FADH2  (cytosol)
   Genes: WP_019528762.1

14. Lysine racemase, EC 5.1.1.9
   L-Lysine ⇌ D-Lysine  (cytosol)

15. 2 Oxoadipatelipoamde 2 oxidoreductase decarboxylating and acceptor succinylating, EC 1.2.4.2
   H+ + 2 Oxoadipate + Lipoamide → CO2 + S-Glutaryldihydrolipoamide  (cytosol)
   Genes: WP_019529240.1

16. Glutaryl CoAdihydrolipoamide S succinyltransferase, EC 2.3.1.61
   CoA + S-Glutaryldihydrolipoamide → Dihydrolipoamide + Glutaryl-CoA  (cytosol)
   Genes: WP_019529241.1